# ADAMTS3
Organism: Homo sapiens
Evidence: text mining, prediction, high-throughput screens or automatic expansion of pathway diagrams; not curated as such by hand
Identifier: O15072
Protein name: A disintegrin and metalloproteinase with thrombospondin motifs 3

Text-mined or predicted regulation:
1. Transcription factors without a cited paper, each regulates transcription of ADAMTS3: AR, PPARG [RegNetwork, TRED, DoRothEA confidence D]; CEBPA, CTCF, EGR1, FOS, MITF, PRDM14, SPI1, STAT1, TFAP2C, ZNF263 [PAZAR, DoRothEA confidence D]; CEBPB, EP300, FOXA2, HDAC2, HEY1, HNF4G, HSF1, RXRA, SP1, TCF4 [ENCODE-distal]; ERG, GABPA, HMBOX1, KLF13, MEIS2, PAX8, PKNOX1, STAT2 [ReMap, DoRothEA confidence D]; FOXA1, HNF4A [ENCODE-distal, PAZAR, DoRothEA confidence D]